DTDP-L-rhamnose biosynthesis in Limisphaera ngatamarikiensis

Class: Carbohydrate biosynthesis. Proteins placed by automatic annotation (unreviewed entries).

Member: dTDP-4-dehydrorhamnose 3,5-epimerase (EC 5.1.3.13). Genes: rfbC (G4L39_04015, A0A6M1RG33), rfbC (G4L39_11475, A0A6M1RJV0)
  dTDP-4-dehydro-6-deoxy-alpha-D-glucose = dTDP-4-dehydro-beta-L-rhamnose [RHEA:16969]
Member: dTDP-4-dehydrorhamnose reductase (EC 1.1.1.133). Genes: rfbD (G4L39_11470, A0A6M1RTM3)
  dTDP-beta-L-rhamnose + NADP(+) = dTDP-4-dehydro-beta-L-rhamnose + NADPH + H(+) [RHEA:21796]
Other members. Genes: G4L39_12895 (A0A6M1RUI2)
